# RNA degradation - Desertifilum tharense
KEGG pathway dtb03018
Organism: Desertifilum tharense (Prokaryotes > Bacteria > Cyanobacteriota > Desertifilum)
The steps and any description are KEGG's general ones. This genome's genes are matched to them by orthology.
Only part of this genome's gene assignments is listed here.
Class: Genetic Information Processing > Folding, sorting and degradation

Genes
- BH720_009700: polyribonucleotide nucleotidyltransferase [K00962; EC 2.7.7.8]
- groL (BH720_008155): chaperonin GroEL [K04077; EC 5.6.1.7]
- groL (BH720_014995): chaperonin GroEL [K04077; EC 5.6.1.7]
